Organism: Zea mays
Source: MapMan bin assignment (PLAZA 5.0)

Genes assigned to this bin (1):
- LOC100277526 (Protein LHCP TRANSLOCATION DEFECT)

MapMan bin: Protein translocation > chloroplast > thylakoid membrane SRP insertion system > TIC-to-SRP handover factor (LTD)
Identifier: 23.1.7.1
Parent bin: Protein translocation > chloroplast > thylakoid membrane SRP insertion system
